gamma-Cystathionase Deficiency (CTH) (SMP0120798, PW122059)

Organism: Rattus norvegicus
Category: Metabolite Pathway / Disease
Propagated by homology from SMP0000514

Description
Gamma-cystathionase deficiency, also called cystathionase deficiency, is an autosomal recessive metabolic disorder caused by a defective cystathionine gamma-lyase. Cystathionine gamma-lyase catalyzes the conversion of L-Serine and homocysteine into L-Cystathionine which is the substrate of cystathionine gamma-lyase. This disorder is characterized by a large accumulation of L-Cystathionine in the cell. Symptoms of the disorder include mental deficiency and seizure. Since there is currently no cure forGamma-cystathionase deficiency, treatment involves managing the disorder's symptoms.

Steps
1. Homocysteine + L-Serine => Water + L-Cystathionine; catalyst: Cystathionine beta-synthase (Cbs); EC 4.2.1.22; in Cytoplasm
2. Water + L-Cystathionine => 2-Ketobutyric acid + L-Cysteine + Ammonia; catalyst: Cystathionine gamma-lyase (Cth); EC 4.4.1.1; in Cytoplasm

Linked pathways
Methionine Metabolism (SMP0000033) via Homocysteine; Threonine and 2-Oxobutanoate Degradation (SMP0000452) via 2-Ketobutyric acid; Glycine and Serine Metabolism (SMP0000004) via L-Serine; Betaine Metabolism (SMP0000123) via Homocysteine; Cysteine Metabolism (SMP0000013) via L-Cysteine; Taurine and Hypotaurine Metabolism (SMP0000021) via L-Cysteine; Pantothenate and CoA Biosynthesis (SMP0000027) via L-Cysteine

Proteins
Cystathionine beta-synthase (Cbs, P32232); Cystathionine gamma-lyase (Cth, P18757)

Metabolites
2-Ketobutyric acid; Ammonia; Homocysteine; L-Cystathionine; L-Cysteine; L-Serine; Water

References
PMID 417288, PMID 1597473, PMID 2089036, PMID 8558235, PMID 8288556, PMID 2201285, PMID 22673903